# Cell wall organisation > hemicellulose > heteromannan > biosynthesis

Organism: Eucalyptus grandis
Source: MapMan bin assignment (PLAZA 5.0)

Cell wall organisation > hemicellulose > heteromannan > biosynthesis > mannan synthase activities (8):
- LOC104415930 (cellulose synthase-like protein D4)
- LOC104421257 (glucomannan 4-beta-mannosyltransferase 2)
- LOC104424277 (cellulose synthase-like protein D3)
- LOC104438577 (glucomannan 4-beta-mannosyltransferase 9)
- LOC104442048 (cellulose synthase-like protein D3)
- LOC104443501 (cellulose synthase-like protein D2)
- LOC104454116 (glucomannan 4-beta-mannosyltransferase 9)
- LOC104456046 (cellulose synthase-like protein D1)

Cell wall organisation > hemicellulose > heteromannan > biosynthesis > mannan biosynthesis accessory protein (2):
- Eucgr.C00086
- LOC104423261 (protein MANNAN SYNTHESIS-RELATED 2)

Cell wall organisation > hemicellulose > heteromannan > biosynthesis > galactoglucomannan galactosyltransferase (MUCI10) (1):
- LOC104418433 (putative glycosyltransferase 7)

Identifier: 21.2.3.1
Parent bin: Cell wall organisation > hemicellulose > heteromannan
Child terms with annotated genes: Cell wall organisation > hemicellulose > heteromannan > biosynthesis > mannan synthase activities (8); Cell wall organisation > hemicellulose > heteromannan > biosynthesis > mannan biosynthesis accessory protein (2); Cell wall organisation > hemicellulose > heteromannan > biosynthesis > galactoglucomannan galactosyltransferase (MUCI10) (1)
